Subunit: ZPLD1
Organism: Homo sapiens

Predicted complexes listed under this subunit:
CEACAM8, ZPLD1, SERPINI1 [hu.MAP3]